Organism: Spiribacter salilacus. Proteins placed by automatic annotation (unreviewed entries).

Sub-pathway: L-homocysteine from S-adenosyl-L-homocysteine
Step 1 of 1: adenosylhomocysteinase (EC 3.13.2.1). Genes: ahcY (GH984_04710, A0A6N7QQM7)
  S-adenosyl-L-homocysteine + H2O = L-homocysteine + adenosine [RHEA:21708]

Pathway: L-homocysteine biosynthesis (amino-acid biosynthesis) in Spiribacter salilacus.
